superpathway of pyrimidine deoxyribonucleotides de novo biosynthesis (E. coli)

Organism: Trifolium pratense
Source: RedcloverCyc enzyme list, placed on PMN pathways by enzyme name (computationally predicted pathway/genome database)

Steps:
[pyrimidine deoxyribonucleotides de novo biosynthesis II]
1. formate + CTP + H+ => dCTP + CO2 + H2O (EC 1.1.98.6; RXN0-723)
   no enzyme is linked to this step in the database
2. H+ + H2O + dCTP => ammonium + dUTP (EC 3.5.4.13; DCTP-DEAM-RXN)
   no enzyme is linked to this step in the database
3. formate + UTP + H+ => dUTP + CO2 + H2O (EC 1.1.98.6; RXN0-724)
   no enzyme is linked to this step in the database
4. dUTP + H2O => H+ + dUMP + diphosphate (EC 3.6.1.23, 3.6.1.9; DUTP-PYROP-RXN)
   enzyme: dUTP diphosphatase, encoded by TP57577_TGAC_V2_GENE19056, TP57577_TGAC_V2_GENE37404
   follows step 2
5. a 5,10-methylenetetrahydrofolate + dUMP => dTMP + a 7,8-dihydrofolate (EC 2.1.1.45; THYMIDYLATESYN-RXN)
   enzyme: thymidylate synthase, encoded by TP57577_TGAC_V2_GENE32203, TP57577_TGAC_V2_GENE30521
6. ATP + dTMP => ADP + dTDP (EC 2.7.4.12, 2.7.4.13, 2.7.4.9; DTMPKI-RXN)
   enzyme: dTMP kinase, encoded by TP57577_TGAC_V2_GENE38988, TP57577_TGAC_V2_GENE22201, TP57577_TGAC_V2_GENE16146, TP57577_TGAC_V2_GENE5710
7. ATP + dTDP => ADP + dTTP (EC 2.7.4.6; DTDPKIN-RXN)
   no enzyme is linked to this step in the database
8. CDP + a reduced NrdH glutaredoxin-like protein => dCDP + an oxidized NrdH glutaredoxin-like protein + H2O (EC 1.17.4.1; RIBONUCLEOSIDE-DIP-REDUCTII-RXN)
   no enzyme is linked to this step in the database
   follows step 12
9. UDP + a reduced NrdH glutaredoxin-like protein => dUDP + an oxidized NrdH glutaredoxin-like protein + H2O (EC 1.17.4.1; RXN0-722)
   no enzyme is linked to this step in the database
[pyrimidine deoxyribonucleotides de novo biosynthesis I]
10. UDP + a reduced thioredoxin => dUDP + an oxidized thioredoxin + H2O (EC 1.17.4.1; UDPREDUCT-RXN)
   enzyme: ribonucleoside-diphosphate reductase, encoded by TP57577_TGAC_V2_GENE30978, TP57577_TGAC_V2_GENE38307, TP57577_TGAC_V2_GENE27887, TP57577_TGAC_V2_GENE40830, TP57577_TGAC_V2_GENE2199, TP57577_TGAC_V2_GENE25968, TP57577_TGAC_V2_GENE38778, TP57577_TGAC_V2_GENE20113
11. ATP + dUDP => ADP + dUTP (EC 2.7.4.6; DUDPKIN-RXN)
   no enzyme is linked to this step in the database
12. H2O + CTP => H+ + phosphate + CDP (EC 3.6.1.15; RXN-12195)
   no enzyme is linked to this step in the database
13. CDP + a reduced thioredoxin => dCDP + an oxidized thioredoxin + H2O (EC 1.17.4.1; CDPREDUCT-RXN)
   enzyme: ribonucleoside-diphosphate reductase, encoded by TP57577_TGAC_V2_GENE30978, TP57577_TGAC_V2_GENE38307, TP57577_TGAC_V2_GENE27887, TP57577_TGAC_V2_GENE40830, TP57577_TGAC_V2_GENE2199, TP57577_TGAC_V2_GENE25968, TP57577_TGAC_V2_GENE38778, TP57577_TGAC_V2_GENE20113
14. ATP + dCDP => ADP + dCTP (EC 2.7.4.6; DCDPKIN-RXN)
   no enzyme is linked to this step in the database

Genes (16): TP57577_TGAC_V2_GENE19056, TP57577_TGAC_V2_GENE37404, TP57577_TGAC_V2_GENE32203, TP57577_TGAC_V2_GENE30521, TP57577_TGAC_V2_GENE38988, TP57577_TGAC_V2_GENE22201, TP57577_TGAC_V2_GENE16146, TP57577_TGAC_V2_GENE5710, TP57577_TGAC_V2_GENE30978, TP57577_TGAC_V2_GENE38307, TP57577_TGAC_V2_GENE27887, TP57577_TGAC_V2_GENE40830, TP57577_TGAC_V2_GENE2199, TP57577_TGAC_V2_GENE25968, TP57577_TGAC_V2_GENE38778, TP57577_TGAC_V2_GENE20113

Identifier: PWY0-166
Pathway class: Pyrimidine Deoxyribonucleotide De Novo Biosynthesis
Sub-pathways: pyrimidine deoxyribonucleotides de novo biosynthesis II; pyrimidine deoxyribonucleotides de novo biosynthesis I
Evidence in the reference record: experimental

Summary (from the reference record of this pathway):
General background: The de novo biosynthesis of pyrimidine deoxyribonucleotides concerns the conversion and interconversion of the pyrimidine ribonucleotides, i.e. UDP and CDP (compare pyrimidine ribonucleotides interconversion) to their various deoxy derivatives. Pyrimidine deoxyribonucleotides are building stones of the DNA and are involved in many other cellular processes considered of vital importance for plant growth and development [PMID 16669783] [PMID 14977572]. About the pathway: Many of the enzymes involved in this pathway have not yet been characterized in Arabidopsis thaliana or in other plants in general. Insofar the pathway as a whole is not fully supported by the scientific literature. Some of the enzymes such as nucleoside-diphosphate kinases (NDK's) contributing to the depicted pathway may overlap functionally with other similar pathways. The AtNDK-2 participating in the modification of pyrimidine and purine nucleotides [PMID 12506203] [PMID 15465053] has been identified and characterized in Arabidopsis thaliana, however, the full biochemical scope in terms of suitable substrates and involvement in other biosyntheses still awaits further research. It has already been shown that NDK's influence phytochrome mediated growth and developmental processes [PMID 15561724], interact with mitogen-activated protein kinases (MAPKs) to mitigate environmental stress caused by reactive oxygen species (ROS) [PMID 12506203] and are involved in auxin-regulated processes [PMID 15927941]. The bi-functional dihydrofolat reductase (DHFR)/thymidylate synthase (TS) involved in the interconversion of dUMP and dTMP pyrimidines has been identified in Arabidopsis however its biochemically characterization remains to be carried out [PMID 8374616]. One of the enzymes committed to catalyze the first steps in this pathway, the interconversion of pyrimidines such as UDP and CDP to their deoxygenated form, i.e. ribonucleotide reductase (RNR - EC 1.17.4.1) has been found to form a heterodimer consisting of two R1 (large subunit) and two R2 (small subunit) components. The large subunit of RNR is encoded by a single gene in Arabidopsis [PMID 7821432] whereas the small subunit of RNR is encoded by a small gene family of three genes [PMID 16399800]. Both subunits have been isolated and characterized [PMID 17346262] and their molecular function to express ribonucleotide reductase activity demonstrated as a protein complex [PMID 10542051].
